Organism: Rotaria socialis. Proteins placed by automatic annotation (unreviewed entries).

Member: cholesterol 7-desaturase (EC 1.14.19.21). Genes: UJA718_LOCUS114 (A0A819UP14), UJA718_LOCUS5809 (A0A820AIY4)
  cholesterol + NADPH + O2 + H(+) = 7-dehydrocholesterol + NADP(+) + 2 H2O [RHEA:45024]
  cholesterol + NADH + O2 + H(+) = 7-dehydrocholesterol + NAD(+) + 2 H2O [RHEA:51644]
Member: cholesterol 7-desaturase (EC 1.14.19.21). Genes: UJA718_LOCUS20698 (A0A817LWI3), UJA718_LOCUS22713 (A0A821SDP1)
  cholesterol + NADH + O2 + H(+) = 7-dehydrocholesterol + NAD(+) + 2 H2O [RHEA:51644]
  cholesterol + NADPH + O2 + H(+) = 7-dehydrocholesterol + NADP(+) + 2 H2O [RHEA:45024]

Pathway: dafachronic acid biosynthesis (steroid hormone biosynthesis) in Rotaria socialis.
